Other glycan degradation - Lolium perenne (perennial ryegrass)
KEGG pathway lper00511
Organism: Lolium perenne (perennial ryegrass) (Eukaryotes > Plants > Monocots > Grass family)
Derived from the reference map by orthology, which does not show that the pathway is active here.
Class: Metabolism > Glycan biosynthesis and metabolism

## Genes
  127345818: uncharacterized protein LOC127345818 [K01190; EC 3.2.1.23]
  127296750: alpha-mannosidase At3g26720-like [K01191; EC 3.2.1.24]
  127300094: probable alpha-mannosidase At5g13980 isoform X1 [K01191; EC 3.2.1.24]
  127323579: alpha-mannosidase [K01191; EC 3.2.1.24]
  127302470: alpha-L-fucosidase 1-like [K01206; EC 3.2.1.51]
  127302471: alpha-L-fucosidase 1-like [K01206; EC 3.2.1.51]
  127311915: cytosolic endo-beta-N-acetylglucosaminidase 1-like isoform X1 [K01227; EC 3.2.1.96]
  127335835: probable isoaspartyl peptidase/L-asparaginase 3 isoform X1 [K01444; EC 3.5.1.26]
  127325058: beta-galactosidase 8 [K12309; EC 3.2.1.23]
  127296465: beta-hexosaminidase 2-like [K12373; EC 3.2.1.52]
  127313725: beta-hexosaminidase 3-like [K12373; EC 3.2.1.52]
  127330069: beta-hexosaminidase 2 [K12373; EC 3.2.1.52]
  127335241: beta-hexosaminidase 3-like [K12373; EC 3.2.1.52]
  127343226: beta-hexosaminidase 1 [K12373; EC 3.2.1.52]
  127345102: beta-hexosaminidase 3-like [K12373; EC 3.2.1.52]
  127304127: alpha-L-fucosidase 2-like [K15923; EC 3.2.1.51]
  127333625: alpha-L-fucosidase 2-like [K15923; EC 3.2.1.51]
  127294018: uncharacterized protein LOC127294018 isoform X1 [K17108; EC 3.2.1.45]
  127300177: uncharacterized protein LOC127300177 isoform X1 [K17108; EC 3.2.1.45]
  127314242: uncharacterized protein LOC127314242 isoform X1 [K17108; EC 3.2.1.45]
  127314247: uncharacterized protein LOC127314247 [K17108; EC 3.2.1.45]
  127333498: uncharacterized protein LOC127333498 [K17108; EC 3.2.1.45]
